Cellular respiration > tricarboxylic acid cycle > succinyl-CoA ligase heterodimer
Aegilops tauschii, MapMan bin assignment (PLAZA 5.0)

Identifier: 2.3.5
Parent bin: Cellular respiration > tricarboxylic acid cycle
Child terms with annotated genes: Cellular respiration > tricarboxylic acid cycle > succinyl-CoA ligase heterodimer > subunit alpha (1); Cellular respiration > tricarboxylic acid cycle > succinyl-CoA ligase heterodimer > subunit beta (1)

Cellular respiration > tricarboxylic acid cycle > succinyl-CoA ligase heterodimer > subunit alpha (1):
AET2Gv20404500

Cellular respiration > tricarboxylic acid cycle > succinyl-CoA ligase heterodimer > subunit beta (1):
AET6Gv20598400
